# Arabinogalactan biosynthesis - Mycobacterium - Streptomonospora litoralis
KEGG pathway strr00572
Organism: Streptomonospora litoralis (Prokaryotes > Bacteria > Actinomycetota > Streptomonospora)
Projected from a reference pathway through KEGG orthologs, so not all of it need apply to this organism.
Class: Metabolism > Glycan biosynthesis and metabolism

Just like lipoarabinomannan (map00571), arabinogalactan (AG) is a major heteropolysaccharide found on the mycobacterium cell wall. AG consists of a linear galactan chain of galactofuranosyl (Galf) residues covalently connected to peptidoglycan (PG), with branches of three similar arabinan chains comprising arabinofuranosyl (Araf) residues. The non-reducing ends of arabinans are often covalently attached to the long fatty acids of mycolic acids. Thus, the covalently linked network of PG and mycolylated AG, termed the mycolyl-arabinogalactan-peptidoglycan (mAGP) complex, forms an exceptionally robust cell wall and provides a permeability barrier to antibiotics.

Reactions:
Decaprenol phosphate + UDP-N-acetyl-D-glucosamine => GlcNAc-pyrophosphoryldecaprenol. UDP-N-acetyl-D-glucosamine + Decaprenol phosphate <=> UMP + GlcNAc-pyrophosphoryldecaprenol (R12075, EC 2.7.8.35). Catalysed by UDP-GlcNAc:undecaprenyl-phosphate/decaprenyl-phosphate GlcNAc-1-phosphate transferase: wecA (EKD16_05250).

Other genes on the map:
aftD (EKD16_04890): arabinofuranan 3-O-arabinosyltransferase [K16648; EC 2.4.2.-]
